A KEGG organism pathway
Organism: Pantoea rwandensis (Prokaryotes > Bacteria > Enterobacteria > Pantoea)
Derived from the reference map by orthology, which does not show that the pathway is active here.

Reactions:
D-Glucose 1-phosphate => dTDP-glucose. dTTP + D-Glucose 1-phosphate <=> Diphosphate + dTDP-glucose (R02328, EC 2.7.7.24). Catalysed by glucose-1-phosphate thymidylyltransferase: LH22_01535, LH22_06305, LH22_09675.
dTDP-glucose => dTDP-4-oxo-6-deoxy-D-glucose. dTDP-glucose <=> dTDP-4-oxo-6-deoxy-D-glucose + H2O (R06513, EC 4.2.1.46). Catalysed by dTDP-glucose 4,6-dehydratase: LH22_01540, LH22_06295, LH22_09680.

Compounds on the reference map, across all species:
D-Glucose 1-phosphate; dTDP-glucose; dTDP-4-amino-4,6-dideoxy-D-glucose; Acarbose; dTDP-4-oxo-6-deoxy-D-glucose; Validamycin A; 2-epi-5-epi-Valiolone; 2-epi-5-epi-Valiolone 7-phosphate; 5-epi-Valiolone 7-phosphate; 5-epi-Valiolone; 2-Keto-5-epi-valiolone; Valienone; Valienone 7-phosphate; Salbostatin; Cetoniacytone A; Validoxylamine A; alpha-D-Sedoheptulopyranose 7-phosphate; Acarbose 7IV-phosphate; 5-epi-Valiolol 7-phosphate; 1-epi-Valienol 7-phosphate; 1,7-Diphospho-1-epi-valienol; NDP-1-epi-valienol 7-phosphate; dTDP-acarviose-7-phosphate; 1-epi-Valienol 1-phosphate; NDP-1-epi-valienol; Salbostatin 6'-phosphate; Validamine 7-phosphate; Validone 7-phosphate; Validoxylamine A 7'-phosphate; 2-Amino-5-epi-valiolone; 2-Aminovalienone; Cetoniacytone B; Validamycin B; Valienol 1-phosphate; GDP-valienol; Valienol 7-phosphate

Name of this pathway: Acarbose and validamycin biosynthesis - Pantoea rwandensis
KEGG pathway kln00525
Class: Metabolism > Biosynthesis of other secondary metabolites

Related pathways:
Pentose phosphate pathway; Amino sugar and nucleotide sugar metabolism
